A KEGG organism pathway
Organism: Pseudorhodobacter turbinis (Prokaryotes > Bacteria > Alphaproteobacteria > Pseudorhodobacter)
Genes are placed on KEGG's reference pathway by orthology. The organism may not use every step.

[Reaction sequence 1 (genes listed for only part of it)]
(1) Nitrate <=> Nitrite. Reaction R00798. No gene is listed for this step.
(2) Nitrite => Nitric oxide. Nitric oxide + H2O + Ferricytochrome c <=> Nitrite + Ferrocytochrome c + H+ (R00783, EC 1.7.2.1). Catalysed by nitrite reductase (NO-forming) / hydroxylamine reductase: EOK75_11570. Alternatively: Nitric oxide + H2O + Oxidized azurin <=> Nitrite + Reduced azurin + H+ (R00785, EC 1.7.2.1). Catalysed by nitrite reductase (NO-forming) / hydroxylamine reductase: EOK75_11570.
(3) Nitric oxide => Nitrous oxide. 2 Nitric oxide + 2 Ferrocytochrome c + 2 H+ <=> Nitrous oxide + 2 Ferricytochrome c + H2O (R00294, EC 1.7.2.5). Catalysed by nitric oxide reductase subunit C: EOK75_11550; nitric oxide reductase subunit B: EOK75_11545.
(4) Nitrous oxide => Nitrogen. Nitrogen + 2 Ferricytochrome c + H2O <=> Nitrous oxide + 2 Ferrocytochrome c + 2 H+ (R02804, EC 1.7.2.4). Catalysed by nitrous-oxide reductase: nosZ (EOK75_06080).

[Further reactions]
  Carbamoyl phosphate => Carbamate. ATP + Carbamate <=> ADP + Carbamoyl phosphate (R01395, EC 2.7.2.2). Catalysed by carbamate kinase: arcC (EOK75_01190).
  Ammonia => L-Glutamine. ATP + L-Glutamate + Ammonia <=> ADP + Orthophosphate + L-Glutamine (R00253, EC 6.3.1.2). Catalysed by glutamine synthetase: glnA (EOK75_00825), EOK75_19895, EOK75_12515, EOK75_12535, EOK75_08835.
  L-Glutamate <=> Ammonia. L-Glutamate + NAD+ + H2O <=> 2-Oxoglutarate + Ammonia + NADH + H+ (R00243, EC 1.4.1.3). Catalysed by glutamate dehydrogenase (NAD(P)+): EOK75_16925.
  L-Glutamate <=> Ammonia. L-Glutamate + NADP+ + H2O <=> 2-Oxoglutarate + Ammonia + NADPH + H+ (R00248, EC 1.4.1.13, 1.4.1.3, 1.4.1.4). Catalysed by glutamate dehydrogenase (NAD(P)+): EOK75_16925; glutamate dehydrogenase (NADP+): EOK75_14440; glutamate synthase (NADPH) large chain: gltB (EOK75_10315); glutamate synthase (NADPH) small chain: EOK75_10300.
  L-Glutamine => L-Glutamate. 2 L-Glutamate + NADP+ <=> L-Glutamine + 2-Oxoglutarate + NADPH + H+ (R00114, EC 1.4.1.13). Catalysed by glutamate synthase (NADPH) large chain: gltB; glutamate synthase (NADPH) small chain: EOK75_10300.
  CO2 => HCO3-. HCO3- + H+ <=> CO2 + H2O (R10092, EC 4.2.1.1). Catalysed by carbonic anhydrase: EOK75_10875.
  Hydroxylamine => Ammonia. Ammonia + NAD+ + H2O <=> Hydroxylamine + NADH + H+ (R00143, EC 1.7.99.1). Catalysed by nitrite reductase (NO-forming) / hydroxylamine reductase: EOK75_11570.
  2-Nitropropane => Nitrite. Ethylnitronate + Oxygen + Reduced FMN <=> Acetaldehyde + Nitrite + FMN + H2O (R00025, EC 1.13.12.16). Catalysed by nitronate monooxygenase: EOK75_18865.
  Formamide => Ammonia + Formate. Formamide + H2O <=> Formate + Ammonia (R00524, EC 3.5.1.49). Catalysed by formamidase: EOK75_15090.

This pathway is Nitrogen metabolism - Pseudorhodobacter turbinis.
KEGG pathway pseb00910
Class: Metabolism > Energy metabolism
